UMP biosynthesis via de novo pathway in Sinorhizobium alkalisoli

Class: Pyrimidine metabolism. Proteins placed by automatic annotation (unreviewed entries).

Sub-pathway: (S)-dihydroorotate from bicarbonate
Step 1 of 3: carbamoyl-phosphate synthase (glutamine-hydrolyzing) (EC 6.3.5.5); glutaminase (EC 3.5.1.2). Genes: carA (A8M32_26555, A0A1E3V3E7)
  hydrogencarbonate + L-glutamine + 2 ATP + H2O = carbamoyl phosphate + L-glutamate + 2 ADP + phosphate + 2 H(+) [RHEA:18633]
  L-glutamine + H2O = L-glutamate + NH4(+) [RHEA:15889]
Step 1 of 3: carbamoyl-phosphate synthase (glutamine-hydrolyzing) (EC 6.3.5.5); carbamoyl-phosphate synthase (ammonia) (EC 6.3.4.16). Genes: carB (A8M32_05545, A0A1E3VHE4)
  hydrogencarbonate + L-glutamine + 2 ATP + H2O = carbamoyl phosphate + L-glutamate + 2 ADP + phosphate + 2 H(+) [RHEA:18633]
  hydrogencarbonate + NH4(+) + 2 ATP = carbamoyl phosphate + 2 ADP + phosphate + 2 H(+) [RHEA:18029]
Step 2 of 3: aspartate carbamoyltransferase (EC 2.1.3.2). Genes: pyrB (A8M32_23435, A0A1E3V6W7)
  carbamoyl phosphate + L-aspartate = N-carbamoyl-L-aspartate + phosphate + H(+) [RHEA:20013]
Step 3 of 3: dihydroorotase (EC 3.5.2.3). Genes: pyrC (A8M32_17185, A0A1E3V9W1)
  (S)-dihydroorotate + H2O = N-carbamoyl-L-aspartate + H(+) [RHEA:24296]

Sub-pathway: orotate from (S)-dihydroorotate (quinone route)
Step 1 of 1: dihydroorotate dehydrogenase (quinone) (EC 1.3.5.2). Genes: pyrD (A8M32_16920, A0A1E3V8V4)
  (S)-dihydroorotate + a quinone = orotate + a quinol [RHEA:30187]

Sub-pathway: UMP from orotate
Step 1 of 2: orotate phosphoribosyltransferase (EC 2.4.2.10). Genes: pyrE (A8M32_17180, A0A1E3V8L0)
  orotidine 5'-phosphate + diphosphate = orotate + 5-phospho-alpha-D-ribose 1-diphosphate [RHEA:10380]
Step 2 of 2: orotidine-5'-phosphate decarboxylase (EC 4.1.1.23). Genes: pyrF (A8M32_18270, A0A1E3V9K7)
  orotidine 5'-phosphate + H(+) = UMP + CO2 [RHEA:11596]
